Organism: Rattus norvegicus (translated from human by orthology)

Regulation collected from pathway and interaction resources:
1. Binding partners, no direction known: A6INR5 [HINT, IntAct; PMID 26871637, 25416956]

Target: Lrriq3
Identifier: Q6AYL8
Protein name: Leucine-rich repeat and IQ domain-containing protein 3